L-lysine degradation via saccharopine pathway in Panacibacter ginsenosidivorans

Class: Amino-acid degradation. Proteins placed by automatic annotation (unreviewed entries).

Sub-pathway: glutaryl-CoA from L-lysine
Step 6 of 6: dihydrolipoyllysine-residue succinyltransferase (EC 2.3.1.61). Genes: odhB (FRZ67_15640, A0A5B8VEG4)
  N(6)-[(R)-dihydrolipoyl]-L-lysyl-[protein] + succinyl-CoA = N(6)-[(R)-S(8)-succinyldihydrolipoyl]-L-lysyl-[protein] + CoA [RHEA:15213]
